Organism: Paenibacillus methanolicus. Proteins placed by automatic annotation (unreviewed entries).

Sub-pathway: malonyl-CoA from acetyl-CoA
Step 1 of 1: biotin carboxylase (EC 6.3.4.14). Genes: BCM02_102434 (A0A5S5CGR4)
  N(6)-biotinyl-L-lysyl-[protein] + hydrogencarbonate + ATP = N(6)-carboxybiotinyl-L-lysyl-[protein] + ADP + phosphate + H(+) [RHEA:13501]
Step 1 of 1: acetyl-CoA carboxytransferase (EC 2.1.3.15). Genes: accD (BCM02_110119, A0A5S5BW16), accA (BCM02_110118, A0A5S5BXW7)
  N(6)-carboxybiotinyl-L-lysyl-[protein] + acetyl-CoA = N(6)-biotinyl-L-lysyl-[protein] + malonyl-CoA [RHEA:54728]

Pathway: malonyl-CoA biosynthesis (lipid metabolism) in Paenibacillus methanolicus.
